Organism: Algoriphagus sanaruensis M8-2, genome GCF_001593605.1 (Bacteroidota); 3 of 4 orthologous groups of one pathway present.

- ProB, Glutamate 5-kinase (COG0263; EC 2.7.2.11): AO498_RS06010 (WP_067544748.1, 360 aa)
- ProA, Gamma-glutamyl phosphate reductase (COG0014; EC 1.2.1.41): AO498_RS06005 (WP_067544746.1, 413 aa)
- ProC, Pyrroline-5-carboxylate reductase (COG0345; EC 1.5.1.2): AO498_RS10235 (WP_067546943.1, 266 aa)
Not found in this genome: OCDMu (COG2423)

Pathway or system: Proline biosynthesis.
